A KEGG organism pathway
Organism: Paracoccus stylophorae (Prokaryotes > Bacteria > Alphaproteobacteria > Paracoccus)
The steps and any description are KEGG's general ones. This genome's genes are matched to them by orthology.

[Reactions]
2-Bromomaleylacetate => 2-Maleylacetate. 2-Bromomaleylacetate + NADH + H+ <=> 2-Maleylacetate + NAD+ + Bromide (R07781, EC 1.3.1.32). Catalysed by maleylacetate reductase: JHW45_15630.
3-Fluorocatechol => 2-Fluoro-cis,cis-muconate. 3-Fluorocatechol + Oxygen <=> 2-Fluoro-cis,cis-muconate (R08114, EC 1.13.11.1). Catalysed by catechol 1,2-dioxygenase: JHW45_15640.
4-Fluorocatechol => 3-Fluoro-cis,cis-muconate. 4-Fluorocatechol + Oxygen <=> 3-Fluoro-cis,cis-muconate (R08115, EC 1.13.11.1). Catalysed by catechol 1,2-dioxygenase: JHW45_15640.

Name of this pathway: Fluorobenzoate degradation - Paracoccus stylophorae
KEGG pathway pstl00364
Class: Metabolism > Xenobiotics biodegradation and metabolism
